Coenzyme metabolism > prenylquinone biosynthesis > ubiquinone biosynthesis
Cucumis sativus, MapMan bin assignment (MapMan store resource 536)

Identifier: 7.8.3
Parent bin: Coenzyme metabolism > prenylquinone biosynthesis
Child terms with annotated genes: Coenzyme metabolism > prenylquinone biosynthesis > ubiquinone biosynthesis > 4-hydroxybenzoate:polyprenyl diphosphate transferase (COQ2) (1); Coenzyme metabolism > prenylquinone biosynthesis > ubiquinone biosynthesis > hexaprenyldihydroxybenzoate O-methyltransferase (COQ3) (1); Coenzyme metabolism > prenylquinone biosynthesis > ubiquinone biosynthesis > C-methyltransferase (COQ5) (1); Coenzyme metabolism > prenylquinone biosynthesis > ubiquinone biosynthesis > hydroxylase (COQ6) (1); Coenzyme metabolism > prenylquinone biosynthesis > ubiquinone biosynthesis > accessory protein activities (3)

Coenzyme metabolism > prenylquinone biosynthesis > ubiquinone biosynthesis > 4-hydroxybenzoate:polyprenyl diphosphate transferase (COQ2) (1):
- csav3_3g031430

Coenzyme metabolism > prenylquinone biosynthesis > ubiquinone biosynthesis > hexaprenyldihydroxybenzoate O-methyltransferase (COQ3) (1):
- csav3_6g015650

Coenzyme metabolism > prenylquinone biosynthesis > ubiquinone biosynthesis > C-methyltransferase (COQ5) (1):
- csav3_1g012970

Coenzyme metabolism > prenylquinone biosynthesis > ubiquinone biosynthesis > hydroxylase (COQ6) (1):
- csav3_4g006210

Coenzyme metabolism > prenylquinone biosynthesis > ubiquinone biosynthesis > accessory protein activities (3):
- csav3_1g041220
- csav3_5g036980
- csav3_6g033760
